L-ascorbate biosynthesis VII (plants, D-galacturonate pathway)

Organism: Kalanchoe fedtschenkoi
Source: KfedtschenkoiCyc enzyme list, placed on PMN pathways by enzyme name (computationally predicted pathway/genome database)

Identifier: PWY-8143
Pathway class: Ascorbate Biosynthesis
Expected taxonomic range: Viridiplantae
References: PMID 18460785, 9620799, 12954627, 14976233, 14466265, 13363799, 10517845, 12524550, 20691085, 21984649

Summary (from the reference record of this pathway):
General Background L-ascorbate (ascorbic acid, vitamin C) is a reducing agent and antioxidant biosynthesized by plants, eukaryotic algae, some bacteria and many, but not all vertebrates.L-ascorbate is an essential vitamin in the diet of humans, non-human primates and certain other vertebrates that cannot biosynthesize it. These species rely on mechanisms for efficient uptake and recycling of this vitamin (see pathway ascorbate recycling (cytosolic)). A deficiency of vitamin C leads to the disorder scurvy. L-ascorbate is used in the pharmaceutical industry for the production of vitamin supplements, cosmetics and therapeutic preparations. It is also used in the food, beverage and animal feed industries. Reviewed in [PMID 16516325, 17222174]. In photosynthesizing plants and eukaryotic algae L-ascorbate has roles in metabolism, electron transport, the cell cycle and responses to pathogens and abiotic stress. When coupled with its redox system, the ascorbate/glutathione cycle, L-ascorbate can effectively regulate cellular hydrogen peroxide levels (see pathway ascorbate glutathione cycle) [PMID 18460785]. Interestingly, Cyanobacteriota do not possess any of the known enzymes for ascorbate biosynthesis, and minimize photo-oxidative stress using alternative mechanisms, such as peroxiredoxins, catalases and glutathione peroxidases, suggesting that the use of ascorbate evolved after the endosymbiotic acquisition of a cyanobacterial ancestor by a non-photosynthetic eukaryote [PMID 23109712, 25768426]. Ascorbate Biosynthesis in Plants Four different pathways for the biosynthesis of L-ascorbate have been described in plants. • The first plant pathway was suggested in 1998 by Wheeler et al [PMID 9620799]. The pathway starts from GDP-α-D-mannose and proceeds via the key intermediates L-galactopyranose and L-galactono-1,4-lactone (see L-ascorbate biosynthesis I (L-galactose pathway)). • A second pathway, known as the L-gulose pathway, also starts with GDP-α-D-mannose. However, that pathway proceeds via the key intermediates L-gulopyranose and L-gulono-1,4-lactone [PMID 12954627] (see L-ascorbate biosynthesis II (plants, L-gulose pathway)). • A third pathway was described from Fragaria x ananassa (strawberry). In that pathway L-ascorbate is formed from L-galactono-1,4-lactone, as in the first pathway. However, the pathway starts from D-galacturonate, and proceeds via L-galactonate [PMID 13363799, 12524550]. Tracer and feeding studies have also shown conversion of 6-O-methyl-β-D-galacturonate to L-ascorbate. (see L-ascorbate biosynthesis VII (plants, D-galacturonate pathway)). • A fourth pathway suggested that myo-inositol can also be channeled towards the production of L-ascorbate via EC 1.13.99.1, based on the effect of overexpressing the AT4G26260 gene. According to that proposal, D-glucuronate is reduced to L-gulonate, which is converted to L-ascorbate via L-gulono-1,4-lactone [PMID 14976233] (see L-ascorbate biosynthesis VI (plants, myo-inositol pathway)). About This Pathway Back in 1953 Isherwood et al described conversion of 6-O-methyl-β-D-galacturonate to L-ascorbate in Arabidopsis thaliana [PMID 13036892, 13126085]. Radiotracer [PMID 14466265] and biochemical evidence [PMID 13363799] suggested the enzymatic reduction of derivatives of D-galacturonate to L-galactonate by plant extracts. A 1999 study that looked at the biosynthesis of L-ascorbate in Arabidopsis thaliana by incubation with a range of potential biosynthetic precursors, analogs, and inhibitors confirmed that administration of 6-O-methyl-β-D-galacturonate to cultured cells substantially increases their L-ascorbate content [PMID 10517845]. Additional evidence for the existence of this pathway came with the demonstration that overexpression of EC 1.1.1.365, from Fragaria x ananassa (strawberry) in Arabidopsis thaliana plants results in increased levels of L-ascorbate [PMID 12524550]. This pathway utilizes sugars provided by the breakdown of cell walls to form L-ascorbate. The degradation of pectin releases 6-O-methyl-β-D-galacturonate, which is converted into D-galacturonate by methyl esterase. This is supported by the observation that the high L-ascorbate content found in tomato introgression lines IL124 compared with the parental M82 seems to be due to a higher expression of a pectinesterase and two polygalacturonases [PMID 20691085]. This pathway seems to be active mainly during fruit ripening in some species. In tomato, L-ascorbate synthesis in immature green fruit is enhanced only by the supply of L-galactose, whereas in red ripened fruits by feeding with either L-galactose and D-galacturonate [PMID 21984649].

Reactions in order:
1. D-galactopyranuronate <=> aldehydo-D-galacturonate (RXN-14753; spontaneous)
2. aldehydo-D-galacturonate + NADPH + H+ => L-galactonate + NADP+ (EC 1.1.1.365; RXN-11151)
   enzyme: D-galacturonate reductase, encoded by Kaladp0084s0043, Kaladp0067s0182, Kaladp0045s0376
3. L-galactonate + H+ <=> L-galactono-1,4-lactone + H2O (EC 3.1.1; RXN-11152; location: cytosol, periplasm (sensu Gram-negative Bacteria))
   no enzyme is linked to this step in the database
4. 2 oxidized c-type cytochrome + L-galactono-1,4-lactone => L-ascorbate + 2 reduced c-type cytochrome + 3 H+ (EC 1.3.2.3; GALACTONOLACTONE-DEHYDROGENASE-RXN)
   enzyme: L-galactono-1,4-lactone dehydrogenase, encoded by Kaladp0053s0522

Genes (4): Kaladp0084s0043, Kaladp0067s0182, Kaladp0045s0376, Kaladp0053s0522
